# Flagellar assembly - Profundibacter amoris
KEGG pathway pamo02040
Organism: Profundibacter amoris (Prokaryotes > Bacteria > Alphaproteobacteria > Profundibacter)
The steps and any description are KEGG's general ones. This genome's genes are matched to them by orthology.
Only part of this genome's gene assignments is listed here.
Class: Cellular Processes > Cell motility

[Genes]
  flgA (BAR1_17725): flagellar basal body P-ring formation protein FlgA [K02386]
  BAR1_17755: flagellar basal-body rod protein FlgB [K02387]
  flgC (BAR1_17750): flagellar basal-body rod protein FlgC [K02388]
  flgD (BAR1_17800): flagellar basal-body rod modification protein FlgD [K02389]
  BAR1_17625: flagellar hook protein FlgE [K02390]
  BAR1_17735: flagellar basal-body rod protein FlgF [K02391]
  flgG (BAR1_17730): flagellar basal-body rod protein FlgG [K02392]
  BAR1_17720: flagellar L-ring protein FlgH [K02393]
  BAR1_17640: flagellar P-ring protein FlgI [K02394]
  BAR1_17790: peptidoglycan hydrolase FlgJ [K02395]
  flgK (BAR1_17630): flagellar hook-associated protein 1 [K02396]
  BAR1_17635: flagellar hook-associated protein 3 FlgL [K02397]
  flhA (BAR1_17695): flagellar biosynthesis protein FlhA [K02400]
  BAR1_17705: flagellar biosynthesis protein FlhB [K02401]
  BAR1_17780: flagellin [K02406]
  fliE (BAR1_17745): flagellar hook-basal body complex protein FliE [K02408]
  fliF (BAR1_17660): flagellar M-ring protein FliF [K02409]
  BAR1_06175: flagellar motor switch protein FliG [K02410]
  BAR1_17760: flagellum-specific ATP synthase [K02412; EC 7.4.2.8]
  BAR1_17665: flagellar basal body protein FliL [K02415]
  BAR1_04355: flagellar motor switch protein FliM [K02416]
  BAR1_17650: flagellar motor switch protein FliN [K02417]
  fliP (BAR1_17645): flagellar biosynthesis protein FliP [K02419]
  BAR1_17740: flagellar biosynthesis protein FliQ [K02420]
  BAR1_17700: flagellar biosynthesis protein FliR [K02421]
  motA (BAR1_17680): chemotaxis protein MotA [K02556]
  BAR1_17615: chemotaxis protein MotB [K02557]
  rpoD (BAR1_10605): RNA polymerase primary sigma factor [K03086]
  rpoN (BAR1_15670): RNA polymerase sigma-54 factor [K03092]
